# Metabolism of xenobiotics by cytochrome P450 - Cryptotermes secundus (drywood termite)
KEGG pathway csec00980
Organism: Cryptotermes secundus (drywood termite) (Eukaryotes > Animals > Insects > other Insecta)
Genes are placed on KEGG's reference pathway by orthology. The organism may not use every step.
Class: Metabolism > Xenobiotics biodegradation and metabolism

Reactions
  (1R,2S)-Naphthalene 1,2-oxide => (1R)-Hydroxy-(2R)-glutathionyl-1,2-dihydronaphthalene. (1R,2S)-Naphthalene 1,2-oxide + Glutathione <=> (1R)-Hydroxy-(2R)-glutathionyl-1,2-dihydronaphthalene (R07002, EC 2.5.1.18). Catalysed by glutathione S-transferase: 111861574, 111861586, 111864346, 111867114, 111867115, 111868728, 111870197, 111870200, Mgstl (111870469), gfzf (111870708), 111874145, 111874203; prostaglandin-H2 D-isomerase / glutathione transferase: 111863661, 111870302.
  1,2-Dihydronaphthalene-1,2-diol => Naphthalene-1,2-diol. 1,2-Dihydronaphthalene-1,2-diol + NADP+ <=> Naphthalene-1,2-diol + NADPH + H+ (R07015, EC 1.3.1.20). Catalysed by dihydrodiol dehydrogenase / D-xylose 1-dehydrogenase (NADP): 111873256.
  (1S,2R)-Naphthalene 1,2-oxide => (1R)-Glutathionyl-(2R)-hydroxy-1,2-dihydronaphthalene. (1S,2R)-Naphthalene 1,2-oxide + Glutathione <=> (1R)-Glutathionyl-(2R)-hydroxy-1,2-dihydronaphthalene (R07003, EC 2.5.1.18). Catalysed by glutathione S-transferase: 111861574, 111861586, 111864346, 111867114, 111867115, 111868728, 111870197, 111870200, Mgstl, gfzf, 111874145, 111874203; prostaglandin-H2 D-isomerase / glutathione transferase: 111863661, 111870302.
  (1S,2R)-Naphthalene 1,2-oxide => (1S)-Hydroxy-(2S)-glutathionyl-1,2-dihydronaphthalene. (1S,2R)-Naphthalene 1,2-oxide + Glutathione <=> (1S)-Hydroxy-(2S)-glutathionyl-1,2-dihydronaphthalene (R07004, EC 2.5.1.18). Catalysed by glutathione S-transferase: 111861574, 111861586, 111864346, 111867114, 111867115, 111868728, 111870197, 111870200, Mgstl, gfzf, 111874145, 111874203; prostaglandin-H2 D-isomerase / glutathione transferase: 111863661, 111870302.
  1-Nitronaphthalene-7,8-oxide => 1-Nitro-7-hydroxy-8-glutathionyl-7,8-dihydronaphthalene. 1-Nitronaphthalene-7,8-oxide + Glutathione <=> 1-Nitro-7-hydroxy-8-glutathionyl-7,8-dihydronaphthalene (R07023, EC 2.5.1.18). Catalysed by glutathione S-transferase: 111861574, 111861586, 111864346, 111867114, 111867115, 111868728, 111870197, 111870200, Mgstl, gfzf, 111874145, 111874203; prostaglandin-H2 D-isomerase / glutathione transferase: 111863661, 111870302.
  1-Nitronaphthalene-7,8-oxide => 1-Nitro-7-glutathionyl-8-hydroxy-7,8-dihydronaphthalene. 1-Nitronaphthalene-7,8-oxide + Glutathione <=> 1-Nitro-7-glutathionyl-8-hydroxy-7,8-dihydronaphthalene (R07024, EC 2.5.1.18). Catalysed by glutathione S-transferase: 111861574, 111861586, 111864346, 111867114, 111867115, 111868728, 111870197, 111870200, Mgstl, gfzf, 111874145, 111874203; prostaglandin-H2 D-isomerase / glutathione transferase: 111863661, 111870302.
  1-Nitronaphthalene-5,6-oxide => 1-Nitro-5-hydroxy-6-glutathionyl-5,6-dihydronaphthalene. 1-Nitronaphthalene-5,6-oxide + Glutathione <=> 1-Nitro-5-hydroxy-6-glutathionyl-5,6-dihydronaphthalene (R07025, EC 2.5.1.18). Catalysed by glutathione S-transferase: 111861574, 111861586, 111864346, 111867114, 111867115, 111868728, 111870197, 111870200, Mgstl, gfzf, 111874145, 111874203; prostaglandin-H2 D-isomerase / glutathione transferase: 111863661, 111870302.
  1-Nitronaphthalene-5,6-oxide => 1-Nitro-5-glutathionyl-6-hydroxy-5,6-dihydronaphthalene. 1-Nitronaphthalene-5,6-oxide + Glutathione <=> 1-Nitro-5-glutathionyl-6-hydroxy-5,6-dihydronaphthalene (R07026, EC 2.5.1.18). Catalysed by glutathione S-transferase: 111861574, 111861586, 111864346, 111867114, 111867115, 111868728, 111870197, 111870200, Mgstl, gfzf, 111874145, 111874203; prostaglandin-H2 D-isomerase / glutathione transferase: 111863661, 111870302.
  Bromobenzene-3,4-oxide => 3,4-Dihydro-3-hydroxy-4-S-glutathionyl bromobenzene. Bromobenzene-3,4-oxide + Glutathione <=> 3,4-Dihydro-3-hydroxy-4-S-glutathionyl bromobenzene (R07069, EC 2.5.1.18). Catalysed by glutathione S-transferase: 111861574, 111861586, 111864346, 111867114, 111867115, 111868728, 111870197, 111870200, Mgstl, gfzf, 111874145, 111874203; prostaglandin-H2 D-isomerase / glutathione transferase: 111863661, 111870302.
  Bromobenzene-2,3-oxide => 2,3-Dihydro-2-S-glutathionyl-3-hydroxy bromobenzene. Bromobenzene-2,3-oxide + Glutathione <=> 2,3-Dihydro-2-S-glutathionyl-3-hydroxy bromobenzene (R07070, EC 2.5.1.18). Catalysed by glutathione S-transferase: 111861574, 111861586, 111864346, 111867114, 111867115, 111868728, 111870197, 111870200, Mgstl, gfzf, 111874145, 111874203; prostaglandin-H2 D-isomerase / glutathione transferase: 111863661, 111870302.
  Benzo[a]pyrene-7,8-dihydrodiol => 7,8-Dihydro-7-hydroxy-8-S-glutathionyl-benzo[a]pyrene. Benzo[a]pyrene-7,8-dihydrodiol + Glutathione <=> 7,8-Dihydro-7-hydroxy-8-S-glutathionyl-benzo[a]pyrene + H2O (R07084, EC 2.5.1.18). Catalysed by glutathione S-transferase: 111861574, 111861586, 111864346, 111867114, 111867115, 111868728, 111870197, 111870200, Mgstl, gfzf, 111874145, 111874203; prostaglandin-H2 D-isomerase / glutathione transferase: 111863661, 111870302.
  Benzo[a]pyrene-4,5-oxide => 4,5-Dihydro-4-hydroxy-5-S-glutathionyl-benzo[a]pyrene. Benzo[a]pyrene-4,5-oxide + Glutathione <=> 4,5-Dihydro-4-hydroxy-5-S-glutathionyl-benzo[a]pyrene (R07083, EC 2.5.1.18). Catalysed by glutathione S-transferase: 111861574, 111861586, 111864346, 111867114, 111867115, 111868728, 111870197, 111870200, Mgstl, gfzf, 111874145, 111874203; prostaglandin-H2 D-isomerase / glutathione transferase: 111863661, 111870302.
  2,2-Dichloroacetaldehyde => S-(2,2-Dichloro-1-hydroxy)ethyl glutathione. 2,2-Dichloroacetaldehyde + Glutathione <=> S-(2,2-Dichloro-1-hydroxy)ethyl glutathione (R07091, EC 2.5.1.18). Catalysed by glutathione S-transferase: 111861574, 111861586, 111864346, 111867114, 111867115, 111868728, 111870197, 111870200, Mgstl, gfzf, 111874145, 111874203; prostaglandin-H2 D-isomerase / glutathione transferase: 111863661, 111870302.
  1,1-Dichloroethylene epoxide => 2-(S-Glutathionyl)acetyl chloride. 1,1-Dichloroethylene epoxide + Glutathione <=> 2-(S-Glutathionyl)acetyl chloride + Hydrochloric acid (R07092, EC 2.5.1.18). Catalysed by glutathione S-transferase: 111861574, 111861586, 111864346, 111867114, 111867115, 111868728, 111870197, 111870200, Mgstl, gfzf, 111874145, 111874203; prostaglandin-H2 D-isomerase / glutathione transferase: 111863661, 111870302.
  2-(S-Glutathionyl)acetyl chloride => 2-(S-Glutathionyl)acetyl glutathione. 2-(S-Glutathionyl)acetyl chloride + Glutathione <=> 2-(S-Glutathionyl)acetyl glutathione + Hydrochloric acid (R07094, EC 2.5.1.18). Catalysed by glutathione S-transferase: 111861574, 111861586, 111864346, 111867114, 111867115, 111868728, 111870197, 111870200, Mgstl, gfzf, 111874145, 111874203; prostaglandin-H2 D-isomerase / glutathione transferase: 111863661, 111870302.
  Chloroacetyl chloride => S-(2-Chloroacetyl)glutathione. Chloroacetyl chloride + Glutathione <=> S-(2-Chloroacetyl)glutathione + Hydrochloric acid (R07093, EC 2.5.1.18). Catalysed by glutathione S-transferase: 111861574, 111861586, 111864346, 111867114, 111867115, 111868728, 111870197, 111870200, Mgstl, gfzf, 111874145, 111874203; prostaglandin-H2 D-isomerase / glutathione transferase: 111863661, 111870302.
  Chloral hydrate => Trichloroacetate. Chloral hydrate + NAD+ <=> Trichloroacetate + NADH + H+ (R07104, EC 1.2.1.5). Catalysed by aldehyde dehydrogenase (NAD(P)+): 111868902, 111868930.
  Chloral hydrate => Trichloroethanol. Chloral hydrate + NADH + H+ <=> Trichloroethanol + NAD+ + H2O (R07105, EC 1.1.1.1). Catalysed by S-(hydroxymethyl)glutathione dehydrogenase / alcohol dehydrogenase: Fdh (111875490); alcohol dehydrogenase, propanol-preferring: 117283080.
  Trichloroethanol <=> Trichloroethanol glucuronide. Trichloroethanol + UDP-glucuronate <=> Trichloroethanol glucuronide + UDP (R07106, EC 2.4.1.17). Catalysed by glucuronosyltransferase: 111861738, 111863363, 111863365, 111863367, 111863368, 111863369, 111863397, 111865288, 111865292, 111867927, 111867928, 111869635, 111870965, 117282230, 117282590.
  Trichloroethene => S-(1,2-Dichlorovinyl)glutathione. Trichloroethene + Glutathione <=> S-(1,2-Dichlorovinyl)glutathione + Hydrochloric acid (R07100, EC 2.5.1.18). Catalysed by glutathione S-transferase: 111861574, 111861586, 111864346, 111867114, 111867115, 111868728, 111870197, 111870200, Mgstl, gfzf, 111874145, 111874203; prostaglandin-H2 D-isomerase / glutathione transferase: 111863661, 111870302.
  2-Bromoacetaldehyde => S-(Formylmethyl)glutathione. 2-Bromoacetaldehyde + Glutathione <=> S-(Formylmethyl)glutathione + Hydrobromic acid (R07116, EC 2.5.1.18). Catalysed by glutathione S-transferase: 111861574, 111861586, 111864346, 111867114, 111867115, 111868728, 111870197, 111870200, Mgstl, gfzf, 111874145, 111874203; prostaglandin-H2 D-isomerase / glutathione transferase: 111863661, 111870302.
  1,2-Dibromoethane => Glutathione episulfonium ion. 1,2-Dibromoethane + Glutathione + H+ <=> Glutathione episulfonium ion + 2 Hydrobromic acid (R07113, EC 2.5.1.18). Catalysed by glutathione S-transferase: 111861574, 111861586, 111864346, 111867114, 111867115, 111868728, 111870197, 111870200, Mgstl, gfzf, 111874145, 111874203; prostaglandin-H2 D-isomerase / glutathione transferase: 111863661, 111870302.
  Aflatoxin B1-exo-8,9-epoxide => Aflatoxin B1exo-8,9-epoxide-GSH. Aflatoxin B1-exo-8,9-epoxide + Glutathione <=> Aflatoxin B1exo-8,9-epoxide-GSH (R09409, EC 2.5.1.18). Catalysed by glutathione S-transferase: 111861574, 111861586, 111864346, 111867114, 111867115, 111868728, 111870197, 111870200, Mgstl, gfzf, 111874145, 111874203; prostaglandin-H2 D-isomerase / glutathione transferase: 111863661, 111870302.
  4-(N-Nitrosomethylamino)-1-(3-pyridyl)-1-butanone => 4-(Methylnitrosamino)-1-(3-pyridyl)-1-butanol. 4-(N-Nitrosomethylamino)-1-(3-pyridyl)-1-butanone + NADPH + H+ <=> 4-(Methylnitrosamino)-1-(3-pyridyl)-1-butanol + NADP+ (R09420, EC 1.1.1.184). Catalysed by carbonyl reductase 3: 111870330.
  Links 4-(Methylnitrosamino)-1-(3-pyridyl)-1-butanol and 4-(Methylnitrosamino)-1-(3-pyridyl)-1-butanol glucuronide. 4-(Methylnitrosamino)-1-(3-pyridyl)-1-butanol + UDP-glucuronate <=> 4-(Methylnitrosamino)-1-(3-pyridyl)-1-butanol glucuronide + UDP (R09426, EC 2.4.1.17). Catalysed by glucuronosyltransferase: 111861738, 111863363, 111863365, 111863367, 111863368, 111863369, 111863397, 111865288, 111865292, 111867927, 111867928, 111869635, 111870965, 117282230, 117282590.
  Links 4-(Methylnitrosamino)-1-(3-pyridyl)-1-butanol and NNAL-N-glucuronide. 4-(Methylnitrosamino)-1-(3-pyridyl)-1-butanol + UDP-glucuronate <=> NNAL-N-glucuronide + UDP (R09427, EC 2.4.1.17). Catalysed by glucuronosyltransferase: 111861738, 111863363, 111863365, 111863367, 111863368, 111863369, 111863397, 111865288, 111865292, 111867927, 111867928, 111869635, 111870965, 117282230, 117282590.

Compounds on the reference map, across all species
Nicotine; Naphthalene; 1,4-Naphthoquinone; Naphthalene-1,2-diol; 1,2-Dihydronaphthalene-1,2-diol; Chloroacetic acid; Trichloroethene; Aflatoxin B1; Chloral hydrate; Trichloroethanol; Benzo[a]pyrene; Bromobenzene; 1,2-Dibromoethane; TCE epoxide; Dichloroacetate; Trichloroacetate; Aflatoxin B1exo-8,9-epoxide-GSH; 2-Naphthol; 1-Naphthol; 1,1-Dichloroethylene; 1-Nitronaphthalene; 4-Bromophenol; 9-Hydroxybenzo[a]pyrene; 1,2-Naphthoquinone; 1,2-Dihydroxy-3,4-epoxy-1,2,3,4-tetrahydronaphthalene; 1,4-Dihydroxynaphthalene; (1R,2S)-Naphthalene 1,2-oxide; (1S,2R)-Naphthalene 1,2-oxide; 1-Nitrosonaphthalene; N-Hydroxy-1-aminonaphthalene; 1-Naphthylamine; (1R)-Hydroxy-(2R)-glutathionyl-1,2-dihydronaphthalene; (1S)-Hydroxy-(2S)-glutathionyl-1,2-dihydronaphthalene; (1R)-Glutathionyl-(2R)-hydroxy-1,2-dihydronaphthalene; (1R)-Hydroxy-(2R)-N-acetyl-L-cysteinyl-1,2-dihydronaphthalene; (1R)-N-Acetyl-L-cysteinyl-(2R)-hydroxy-1,2-dihydronaphthalene; (1S)-Hydroxy-(2S)-N-acetyl-L-cysteinyl-1,2-dihydronaphthalene; (1R,2R)-3-[(1,2-Dihydro-2-hydroxy-1-naphthalenyl)thio]-2-oxopropanoic acid; 1-Nitronaphthalene-5,6-oxide; 1-Nitro-5,6-dihydroxy-dihydronaphthalene; 1-Nitronaphthalene-7,8-oxide; 1-Nitro-7-hydroxy-8-glutathionyl-7,8-dihydronaphthalene; 1-Nitro-7-glutathionyl-8-hydroxy-7,8-dihydronaphthalene; 1-Nitro-5-hydroxy-6-glutathionyl-5,6-dihydronaphthalene; 1-Nitro-5-glutathionyl-6-hydroxy-5,6-dihydronaphthalene; Bromobenzene-3,4-oxide; Bromobenzene-2,3-oxide; 2-Bromophenol; Bromobenzene-2,3-dihydrodiol; 4-Bromocatechol; Bromobenzene-3,4-dihydrodiol; 4-Bromophenol-2,3-epoxide; 4-Bromo-3,5-cyclohexadiene-1,2-dione; 3,4-Dihydro-3-hydroxy-4-S-glutathionyl bromobenzene; 2,3-Dihydro-2-S-glutathionyl-3-hydroxy bromobenzene; Benzo[a]pyrene-9,10-oxide; Benzo[a]pyrene-7,8-oxide; Benzo[a]pyrene-4,5-oxide; Benzo[a]pyrene-7,8-dihydrodiol; Benzo[a]pyrene-7,8-dihydrodiol-9,10-oxide; 9-Hydroxybenzo[a]pyrene-4,5-oxide; 4,5-Dihydro-4-hydroxy-5-S-glutathionyl-benzo[a]pyrene; 7,8-Dihydro-7-hydroxy-8-S-glutathionyl-benzo[a]pyrene; 1,1-Dichloroethylene epoxide; 2,2-Dichloroacetaldehyde; Chloroacetyl chloride; 2,2-Dichloro-1,1-ethanediol; S-(2,2-Dichloro-1-hydroxy)ethyl glutathione; 2-S-Glutathionyl acetate; 2-(S-Glutathionyl)acetyl glutathione; S-(2-Chloroacetyl)glutathione; 2-(S-Glutathionyl)acetyl chloride; Chloral; Dichloroacetyl chloride; S-(1,2-Dichlorovinyl)glutathione; Trichloroethanol glucuronide; 2-Bromoacetaldehyde; S-(Formylmethyl)glutathione; Thiodiacetic acid; Thiodiacetic acid sulfoxide; Glutathione episulfonium ion; S-(2-Hydroxyethyl)glutathione; S-(2-Hydroxyethyl)-N-acetyl-L-cysteine; S-[2-(N7-Guanyl)ethyl]-N-acetyl-L-cysteine; 4-(N-Nitrosomethylamino)-1-(3-pyridyl)-1-butanone; Aflatoxin M1; 7,12-Dimethylbenz[a]anthracene; 1a,11b-Dihydro-4,9-dimethylbenz[a]anthra[3,4-b]oxirene; trans-3,4-Dihydro-3,4-dihydroxy-7,12-dimethylbenz[a]anthracene; (1aalpha,2beta,3alpha,11calpha)-1a,2,3,11c-Tetrahydro-6,11-dimethylbenzo[6,7]phenanthro[3,4-b]oxirene-2,3-diol; 7-Hydroxymethyl-12-methylbenz[a]anthracene; 7-Hydroxymethyl-12-methylbenz[a]anthracene sulfate; 4-[(Hydroxymethyl)nitrosoamino]-1-(3-pyridinyl)-1-butanone; 4-(Nitrosoamino)-1-(3-pyridinyl)-1-butanone; 4-Hydroxy-1-(3-pyridinyl)-1-butanone; 4-Hydroxy-4-(methylnitrosoamino)-1-(3-pyridinyl)-1-butanone; 4-Oxo-1-(3-pyridyl)-1-butanone; N-Nitrosomethanamine; 3-Succinoylpyridine; 4-(Methylnitrosamino)-1-(3-pyridyl)-1-butanol; 1-(Methylnitrosoamino)-4-(3-pyridinyl)-1,4-butanediol; 5-(3-Pyridyl)-2-hydroxytetrahydrofuran; gamma-Hydroxy-3-pyridinebutanoate; alpha-[3-[(Hydroxymethyl)nitrosoamino]propyl]-3-pyridinemethanol; alpha-[3-(Nitrosoamino)propyl]-3-pyridinemethanol; 1-(3-Pyridinyl)-1,4-butanediol; Aflatoxin Q1; Aflatoxin B1-exo-8,9-epoxide; Aflatoxin B1 diol; Aflatoxin B1 dialdehyde; 6-[2,3-Dihydroxy-1-(hydroxymethyl)propyl]-1,2-dihydro-7-hydroxy-9-methoxy-cyclopenta[c][1]benzopyran-3,4-dione; 1,2,3,4-Tetrahydro-alpha,7-dihydroxy-beta-(hydroxymethyl)-9-methoxy-3,4-dioxocyclopenta[c][1]benzopyran-6-propanal; alpha-(1,2-Dihydroxyethyl)-1,2,3,4-tetrahydro-7-hydroxy-9-methoxy-3,4-dioxocyclopenta[c][1]benzopyran-6-acetaldehyde; Aflatoxin-M1-8,9-epoxide; Aflatoxin B1-endo-8,9-epoxide; 4-(Methylnitrosamino)-1-(1-oxido-3-pyridinyl)-1-butanone; 4-(Methylnitrosamino)-1-(3-pyridyl-N-oxide)-1-butanol; 7,12-Dimethylbenz[a]anthracene 5,6-oxide; 4-(Methylnitrosamino)-1-(3-pyridyl)-1-butanol glucuronide; NNAL-N-glucuronide; trans-5,6-Dihydro-5,6-dihydroxy-7,12-dimethylbenz[a]anthracene
